Lysine biosynthesis - Oryza glaberrima (African rice)
KEGG pathway ogl00300
Organism: Oryza glaberrima (African rice) (Eukaryotes > Plants > Monocots > Grass family)
Derived from the reference map by orthology, which does not show that the pathway is active here.
Class: Metabolism > Amino acid metabolism

Lysine biosynthesis, DAP aminotransferase pathway, aspartate => lysine (module M00527, complete in this genome)
1. L-Aspartate => 4-Phospho-L-aspartate. ATP + L-Aspartate <=> ADP + 4-Phospho-L-aspartate (R00480, EC 2.7.2.4). Catalysed by aspartate kinase: 127753132, 127767834, 127779650; bifunctional aspartokinase / homoserine dehydrogenase 1: 127782053, 127783943.
2. 4-Phospho-L-aspartate => L-Aspartate 4-semialdehyde. L-Aspartate 4-semialdehyde + Orthophosphate + NADP+ <=> 4-Phospho-L-aspartate + NADPH + H+ (R02291, EC 1.2.1.11). Catalysed by aspartate-semialdehyde dehydrogenase: 127765287.
3. L-Aspartate 4-semialdehyde => (2S,4S)-4-Hydroxy-2,3,4,5-tetrahydrodipicolinate. L-Aspartate 4-semialdehyde + Pyruvate <=> (2S,4S)-4-Hydroxy-2,3,4,5-tetrahydrodipicolinate + H2O (R10147, EC 4.3.3.7). Catalysed by 4-hydroxy-tetrahydrodipicolinate synthase: 127770003, 127771191.
4. (2S,4S)-4-Hydroxy-2,3,4,5-tetrahydrodipicolinate => 2,3,4,5-Tetrahydrodipicolinate. 2,3,4,5-Tetrahydrodipicolinate + NAD+ + H2O <=> (2S,4S)-4-Hydroxy-2,3,4,5-tetrahydrodipicolinate + NADH + H+ (R04198, EC 1.17.1.8). Catalysed by 4-hydroxy-tetrahydrodipicolinate reductase: 127764206, 127768993. Alternatively: 2,3,4,5-Tetrahydrodipicolinate + NADP+ + H2O <=> (2S,4S)-4-Hydroxy-2,3,4,5-tetrahydrodipicolinate + NADPH + H+ (R04199, EC 1.17.1.8). Catalysed by 4-hydroxy-tetrahydrodipicolinate reductase: 127764206, 127768993.
5. 2,3,4,5-Tetrahydrodipicolinate <=> LL-2,6-Diaminoheptanedioate. LL-2,6-Diaminoheptanedioate + 2-Oxoglutarate <=> 2,3,4,5-Tetrahydrodipicolinate + L-Glutamate + H2O (R07613, EC 2.6.1.83). Catalysed by LL-diaminopimelate aminotransferase: 127766605, 127768885.
6. LL-2,6-Diaminoheptanedioate <=> meso-2,6-Diaminoheptanedioate (R02735, EC 5.1.1.7). Catalysed by diaminopimelate epimerase: 127757183.
7. meso-2,6-Diaminoheptanedioate => L-Lysine. meso-2,6-Diaminoheptanedioate <=> L-Lysine + CO2 (R00451, EC 4.1.1.20). Catalysed by diaminopimelate decarboxylase: 127763867.

Further reactions
L-Homoserine <=> L-Aspartate 4-semialdehyde. L-Homoserine + NAD+ <=> L-Aspartate 4-semialdehyde + NADH + H+ (R01773, EC 1.1.1.3). Catalysed by bifunctional aspartokinase / homoserine dehydrogenase 1: 127782053, 127783943.
L-Homoserine <=> L-Aspartate 4-semialdehyde. L-Homoserine + NADP+ <=> L-Aspartate 4-semialdehyde + NADPH + H+ (R01775, EC 1.1.1.3). Catalysed by bifunctional aspartokinase / homoserine dehydrogenase 1: 127782053, 127783943.

Compounds on the reference map, across all species
Acetyl-CoA; 2-Oxoglutarate; L-Lysine; L-Aspartate; L-Homoserine; 2-Oxoadipate; L-Aspartate 4-semialdehyde; N6-(L-1,3-Dicarboxypropyl)-L-lysine; LL-2,6-Diaminoheptanedioate; meso-2,6-Diaminoheptanedioate; L-2-Aminoadipate; (R)-2-Hydroxybutane-1,2,4-tricarboxylate; 4-Phospho-L-aspartate; L-2-Amino-6-oxoheptanedioate; 2,3,4,5-Tetrahydrodipicolinate; (Z)-But-1-ene-1,2,4-tricarboxylate; L-2-Aminoadipate 6-semialdehyde; N6-Acetyl-LL-2,6-diaminoheptanedioate; N-Succinyl-LL-2,6-diaminoheptanedioate; N-Succinyl-2-L-amino-6-oxoheptanedioate; UDP-N-acetylmuramoyl-L-alanyl-gamma-D-glutamyl-meso-2,6-diaminopimelate; UDP-N-acetylmuramoyl-L-alanyl-D-glutamyl-6-carboxy-L-lysyl-D-alanyl-D-alanine; alpha-Aminoadipoyl-S-acyl enzyme; N-Acetyl-L-2-amino-6-oxopimelate; L-2-Aminoadipate adenylate; Homoisocitrate; L-Pyrrolysine; LysW-gamma-L-alpha-aminoadipate; LysW-gamma-L-alpha-aminoadipyl 6-phosphate; LysW-gamma-L-alpha-aminoadipate 6-semialdehyde; LysW-gamma-L-lysine; (2S,4S)-4-Hydroxy-2,3,4,5-tetrahydrodipicolinate; (2R,3R)-3-Methylornithine; (2R,3R)-3-Methylornithinyl-N6-lysine; (2R,3R)-3-Methylglutamyl-5-semialdehyde-N6-lysine

Modules complete in this genome
Lysine biosynthesis, DAP aminotransferase pathway, aspartate => lysine (M00527)

Related pathways
Glycolysis / Gluconeogenesis; Citrate cycle (TCA cycle); Alanine, aspartate and glutamate metabolism; Glycine, serine and threonine metabolism; Lysine degradation; Pyruvate metabolism; Tropane, piperidine and pyridine alkaloid biosynthesis
